One subsystem of 61622 (GEMsforTrophicLevels), a genome-scale metabolic model of Rhinopithecus roxellana: 36 reactions and 21 genes.

1. HMR_5258
   albumin + 608 ATP + 1216 H2O -> 608 ADP + 63 alanine + 27 arginine + 17 asparagine + 36 aspartate + 35 cysteine + 62 glutamate + 20 glutamine + 13 glycine + 619 H+ + 16 histidine + 9 isoleucine + 64 leucine + 60 lysine + 7 methionine + 35 phenylalanine + 608 Pi + 24 proline + 28 serine + 29 threonine + 2 tryptophan + 19 tyrosine + 43 valine  (cytosol)
   Genes: ALB

2. HMR_5259
   albumin [lysosome] + 608 ATP [lysosome] + 1216 H2O [lysosome] -> 608 ADP [lysosome] + 63 alanine [lysosome] + 27 arginine [lysosome] + 17 asparagine [lysosome] + 36 aspartate [lysosome] + 35 cysteine [lysosome] + 62 glutamate [lysosome] + 20 glutamine [lysosome] + 13 glycine [lysosome] + 619 H+ [cytosol] + 16 histidine [lysosome] + 9 isoleucine [lysosome] + 64 leucine [lysosome] + 60 lysine [lysosome] + 7 methionine [lysosome] + 35 phenylalanine [lysosome] + 608 Pi [lysosome] + 24 proline [lysosome] + 28 serine [lysosome] + 29 threonine [lysosome] + 2 tryptophan [lysosome] + 19 tyrosine [lysosome] + 43 valine [lysosome]
   Genes: CTSH or CTSC or CTSW or CTSO or CTSB or ENSRROG00000035198 or CTSV or CTSK or CTSA or CTSG or CTSL or CTSZ or CTSS or TPP1 or ENSRROG00000041827 or CTSF or CTSE or LGMN

3. HMR_5260
   antichymotrypsin + 422 ATP + 844 H2O -> 422 ADP + 34 alanine + 16 arginine + 19 asparagine + 25 aspartate + 3 cysteine + 29 glutamate + 17 glutamine + 16 glycine + 434 H+ + 9 histidine + 20 isoleucine + 59 leucine + 26 lysine + 14 methionine + 25 phenylalanine + 422 Pi + 16 proline + 30 serine + 29 threonine + 3 tryptophan + 9 tyrosine + 24 valine  (cytosol)

4. HMR_5261
   antichymotrypsin + 422 ATP + 844 H2O -> 422 ADP + 34 alanine + 16 arginine + 19 asparagine + 25 aspartate + 3 cysteine + 29 glutamate + 17 glutamine + 16 glycine + 434 H+ + 9 histidine + 20 isoleucine + 59 leucine + 26 lysine + 14 methionine + 25 phenylalanine + 422 Pi + 16 proline + 30 serine + 29 threonine + 3 tryptophan + 9 tyrosine + 24 valine  (lysosome)
   Genes: CTSH or CTSC or CTSW or CTSO or CTSB or ENSRROG00000035198 or CTSV or CTSK or CTSA or CTSG or CTSL or CTSZ or CTSS or TPP1 or ENSRROG00000041827 or CTSF or CTSE or LGMN

5. HMR_5262
   antitrypsin + 417 ATP + 834 H2O -> 417 ADP + 26 alanine + 7 arginine + 19 asparagine + 24 aspartate + 3 cysteine + 32 glutamate + 18 glutamine + 24 glycine + 432 H+ + 13 histidine + 20 isoleucine + 51 leucine + 34 lysine + 10 methionine + 27 phenylalanine + 417 Pi + 19 proline + 25 serine + 30 threonine + 3 tryptophan + 6 tyrosine + 27 valine  (cytosol)

6. HMR_5263
   antitrypsin + 417 ATP + 834 H2O -> 417 ADP + 26 alanine + 7 arginine + 19 asparagine + 24 aspartate + 3 cysteine + 32 glutamate + 18 glutamine + 24 glycine + 432 H+ + 13 histidine + 20 isoleucine + 51 leucine + 34 lysine + 10 methionine + 27 phenylalanine + 417 Pi + 19 proline + 25 serine + 30 threonine + 3 tryptophan + 6 tyrosine + 27 valine  (lysosome)
   Genes: CTSH or CTSC or CTSW or CTSO or CTSB or ENSRROG00000035198 or CTSV or CTSK or CTSA or CTSG or CTSL or CTSZ or CTSS or TPP1 or ENSRROG00000041827 or CTSF or CTSE or LGMN

7. HMR_5264
   apoB100 + 4560 ATP + 9120 H2O -> 4560 ADP + 275 alanine + 150 arginine + 247 asparagine + 233 aspartate + 25 cysteine + 298 glutamate + 230 glutamine + 207 glycine + 4584 H+ + 115 histidine + 285 isoleucine + 533 leucine + 357 lysine + 79 methionine + 224 phenylalanine + 4560 Pi + 171 proline + 392 serine + 300 threonine + 37 tryptophan + 151 tyrosine + 252 valine  (cytosol)

8. HMR_5265
   apoB100 + 4560 ATP + 9120 H2O -> 4560 ADP + 275 alanine + 150 arginine + 247 asparagine + 233 aspartate + 25 cysteine + 298 glutamate + 230 glutamine + 207 glycine + 4584 H+ + 115 histidine + 285 isoleucine + 533 leucine + 357 lysine + 79 methionine + 224 phenylalanine + 4560 Pi + 171 proline + 392 serine + 300 threonine + 37 tryptophan + 151 tyrosine + 252 valine  (lysosome)
   Genes: CTSH or CTSC or CTSW or CTSO or CTSB or ENSRROG00000035198 or CTSV or CTSK or CTSA or CTSG or CTSL or CTSZ or CTSS or TPP1 or ENSRROG00000041827 or CTSF or CTSE or LGMN

9. HMR_5266
   apo-[ACP] + 123 ATP + 246 H2O -> 123 ADP + 11 alanine + 9 arginine + asparagine + 8 aspartate + 2 cysteine + 5 glutamate + 7 glutamine + 6 glycine + 123 H+ + histidine + 4 isoleucine + 20 leucine + 4 lysine + 5 methionine + 3 phenylalanine + 123 Pi + 9 proline + 8 serine + 6 threonine + 4 tyrosine + 11 valine  (cytosol)

10. HMR_5267
   86 ATP + 172 H2O + mitoApo-[ACP] -> 86 ADP + 3 alanine + arginine + asparagine + 13 aspartate + cysteine + 9 glutamate + 3 glutamine + 3 glycine + 100 H+ + histidine + 8 isoleucine + 10 leucine + 7 lysine + 5 methionine + 3 phenylalanine + 86 Pi + 5 proline + 3 serine + threonine + 4 tyrosine + 6 valine  (mitochondria)

11. HMR_5268
   apoC1 + 82 ATP + 164 H2O -> 82 ADP + 5 alanine + 4 arginine + asparagine + 4 aspartate + 8 glutamate + 3 glutamine + 3 glycine + 81 H+ + 4 isoleucine + 12 leucine + 9 lysine + 2 methionine + 4 phenylalanine + 82 Pi + 4 proline + 9 serine + 3 threonine + tryptophan + 7 valine  (cytosol)

12. HMR_5269
   apoC2 + 100 ATP + 200 H2O -> 100 ADP + 7 alanine + 2 arginine + asparagine + 4 aspartate + 8 glutamate + 8 glutamine + 5 glycine + 104 H+ + isoleucine + 15 leucine + 6 lysine + 3 methionine + 4 phenylalanine + 100 Pi + 5 proline + 9 serine + 10 threonine + tryptophan + 5 tyrosine + 7 valine  (cytosol)

13. HMR_5270
   apoC3 + 98 ATP + 196 H2O -> 98 ADP + 15 alanine + 4 arginine + 7 aspartate + 5 glutamate + 6 glutamine + 3 glycine + 100 H+ + histidine + 11 leucine + 6 lysine + 3 methionine + 4 phenylalanine + 98 Pi + 3 proline + 12 serine + 5 threonine + 3 tryptophan + 2 tyrosine + 9 valine  (cytosol)

14. HMR_5271
   2673 ATP + fibrinogen + 5346 H2O -> 2673 ADP + 134 alanine + 134 arginine + 138 asparagine + 176 aspartate + 48 cysteine + 186 glutamate + 110 glutamine + 262 glycine + 2747 H+ + 62 histidine + 104 isoleucine + 166 leucine + 154 lysine + 48 methionine + 98 phenylalanine + 2673 Pi + 114 proline + 278 serine + 182 threonine + 60 tryptophan + 98 tyrosine + 122 valine  (cytosol)

15. HMR_5272
   2673 ATP + fibrinogen + 5346 H2O -> 2673 ADP + 134 alanine + 134 arginine + 138 asparagine + 176 aspartate + 48 cysteine + 186 glutamate + 110 glutamine + 262 glycine + 2747 H+ + 62 histidine + 104 isoleucine + 166 leucine + 154 lysine + 48 methionine + 98 phenylalanine + 2673 Pi + 114 proline + 278 serine + 182 threonine + 60 tryptophan + 98 tyrosine + 122 valine  (lysosome)
   Genes: CTSH or CTSC or CTSW or CTSO or CTSB or ENSRROG00000035198 or CTSV or CTSK or CTSA or CTSG or CTSL or CTSZ or CTSS or TPP1 or ENSRROG00000041827 or CTSF or CTSE or LGMN

16. HMR_5273
   405 ATP + 810 H2O + haptoglobin -> 405 ADP + 30 alanine + 9 arginine + 21 asparagine + 25 aspartate + 12 cysteine + 25 glutamate + 17 glutamine + 31 glycine + 411 H+ + 13 histidine + 18 isoleucine + 31 leucine + 35 lysine + 5 methionine + 8 phenylalanine + 405 Pi + 21 proline + 18 serine + 22 threonine + 8 tryptophan + 21 tyrosine + 36 valine  (cytosol)

17. HMR_5274
   405 ATP + 810 H2O + haptoglobin -> 405 ADP + 30 alanine + 9 arginine + 21 asparagine + 25 aspartate + 12 cysteine + 25 glutamate + 17 glutamine + 31 glycine + 411 H+ + 13 histidine + 18 isoleucine + 31 leucine + 35 lysine + 5 methionine + 8 phenylalanine + 405 Pi + 21 proline + 18 serine + 22 threonine + 8 tryptophan + 21 tyrosine + 36 valine  (lysosome)
   Genes: CTSH or CTSC or CTSW or CTSO or CTSB or ENSRROG00000035198 or CTSV or CTSK or CTSA or CTSG or CTSL or CTSZ or CTSS or TPP1 or ENSRROG00000041827 or CTSF or CTSE or LGMN

18. HMR_5275
   809 ATP + 1618 H2O + plasminogen -> 809 ADP + 37 alanine + 42 arginine + 40 asparagine + 36 aspartate + 48 cysteine + 56 glutamate + 31 glutamine + 62 glycine + 810 H+ + 24 histidine + 22 isoleucine + 48 leucine + 49 lysine + 11 methionine + 21 phenylalanine + 809 Pi + 69 proline + 56 serine + 61 threonine + 19 tryptophan + 30 tyrosine + 48 valine  (cytosol)

19. HMR_5276
   809 ATP + 1618 H2O + plasminogen -> 809 ADP + 37 alanine + 42 arginine + 40 asparagine + 36 aspartate + 48 cysteine + 56 glutamate + 31 glutamine + 62 glycine + 810 H+ + 24 histidine + 22 isoleucine + 48 leucine + 49 lysine + 11 methionine + 21 phenylalanine + 809 Pi + 69 proline + 56 serine + 61 threonine + 19 tryptophan + 30 tyrosine + 48 valine  (lysosome)
   Genes: CTSH or CTSC or CTSW or CTSO or CTSB or ENSRROG00000035198 or CTSV or CTSK or CTSA or CTSG or CTSL or CTSZ or CTSS or TPP1 or ENSRROG00000041827 or CTSF or CTSE or LGMN

20. HMR_5277
   621 ATP + 1242 H2O + prothrombin -> 621 ADP + 42 alanine + 44 arginine + 25 asparagine + 35 aspartate + 26 cysteine + 51 glutamate + 26 glutamine + 49 glycine + 634 H+ + 13 histidine + 22 isoleucine + 51 leucine + 29 lysine + 9 methionine + 21 phenylalanine + 621 Pi + 33 proline + 38 serine + 36 threonine + 14 tryptophan + 21 tyrosine + 37 valine  (cytosol)

21. HMR_5278
   621 ATP + 1242 H2O + prothrombin -> 621 ADP + 42 alanine + 44 arginine + 25 asparagine + 35 aspartate + 26 cysteine + 51 glutamate + 26 glutamine + 49 glycine + 634 H+ + 13 histidine + 22 isoleucine + 51 leucine + 29 lysine + 9 methionine + 21 phenylalanine + 621 Pi + 33 proline + 38 serine + 36 threonine + 14 tryptophan + 21 tyrosine + 37 valine  (lysosome)
   Genes: CTSH or CTSC or CTSW or CTSO or CTSB or ENSRROG00000035198 or CTSV or CTSK or CTSA or CTSG or CTSL or CTSZ or CTSS or TPP1 or ENSRROG00000041827 or CTSF or CTSE or LGMN

22. HMR_5279
   [apotransferin] + 697 ATP + 1394 H2O -> 697 ADP + 61 alanine + 27 arginine + 34 asparagine + 45 aspartate + 40 cysteine + 42 glutamate + 17 glutamine + 52 glycine + 699 H+ + 19 histidine + 15 isoleucine + 65 leucine + 58 lysine + 10 methionine + 28 phenylalanine + 697 Pi + 32 proline + 41 serine + 30 threonine + 8 tryptophan + 26 tyrosine + 48 valine  (cytosol)

23. HMR_5280
   [apotransferin] + 697 ATP + 1394 H2O -> 697 ADP + 61 alanine + 27 arginine + 34 asparagine + 45 aspartate + 40 cysteine + 42 glutamate + 17 glutamine + 52 glycine + 699 H+ + 19 histidine + 15 isoleucine + 65 leucine + 58 lysine + 10 methionine + 28 phenylalanine + 697 Pi + 32 proline + 41 serine + 30 threonine + 8 tryptophan + 26 tyrosine + 48 valine  (lysosome)
   Genes: CTSH or CTSC or CTSW or CTSO or CTSB or ENSRROG00000035198 or CTSV or CTSK or CTSA or CTSG or CTSL or CTSZ or CTSS or TPP1 or ENSRROG00000041827 or CTSF or CTSE or LGMN

24. HMR_5281
   apoE + 316 ATP + 632 H2O -> 316 ADP + 39 alanine + 34 arginine + asparagine + 11 aspartate + 2 cysteine + 40 glutamate + 32 glutamine + 18 glycine + 320 H+ + 2 histidine + 2 isoleucine + 41 leucine + 13 lysine + 8 methionine + 4 phenylalanine + 316 Pi + 8 proline + 14 serine + 12 threonine + 8 tryptophan + 4 tyrosine + 24 valine  (cytosol)

25. HMR_5282
   apoE + 316 ATP + 632 H2O -> 316 ADP + 39 alanine + 34 arginine + asparagine + 11 aspartate + 2 cysteine + 40 glutamate + 32 glutamine + 18 glycine + 320 H+ + 2 histidine + 2 isoleucine + 41 leucine + 13 lysine + 8 methionine + 4 phenylalanine + 316 Pi + 8 proline + 14 serine + 12 threonine + 8 tryptophan + 4 tyrosine + 24 valine  (lysosome)
   Genes: CTSH or CTSC or CTSW or CTSO or CTSB or ENSRROG00000035198 or CTSV or CTSK or CTSA or CTSG or CTSL or CTSZ or CTSS or TPP1 or ENSRROG00000041827 or CTSF or CTSE or LGMN

26. HMR_5283
   apoA1 + 266 ATP + 532 H2O -> 266 ADP + 23 alanine + 17 arginine + 5 asparagine + 16 aspartate + 30 glutamate + 19 glutamine + 11 glycine + 273 H+ + 6 histidine + 41 leucine + 22 lysine + 4 methionine + 8 phenylalanine + 266 Pi + 10 proline + 16 serine + 12 threonine + 5 tryptophan + 7 tyrosine + 15 valine  (cytosol)

27. HMR_5284
   apoA1 + 266 ATP + 532 H2O -> 266 ADP + 23 alanine + 17 arginine + 5 asparagine + 16 aspartate + 30 glutamate + 19 glutamine + 11 glycine + 273 H+ + 6 histidine + 41 leucine + 22 lysine + 4 methionine + 8 phenylalanine + 266 Pi + 10 proline + 16 serine + 12 threonine + 5 tryptophan + 7 tyrosine + 15 valine  (lysosome)
   Genes: CTSH or CTSC or CTSW or CTSO or CTSB or ENSRROG00000035198 or CTSV or CTSK or CTSA or CTSG or CTSL or CTSZ or CTSS or TPP1 or ENSRROG00000041827 or CTSF or CTSE or LGMN

28. HMR_5285
   284 ATP + 568 H2O + STAR -> 284 ADP + 21 alanine + 20 arginine + 11 asparagine + 10 aspartate + 5 cysteine + 22 glutamate + 17 glutamine + 21 glycine + 277 H+ + 6 histidine + 10 isoleucine + 31 leucine + 19 lysine + 12 methionine + 6 phenylalanine + 284 Pi + 12 proline + 20 serine + 12 threonine + 5 tryptophan + 4 tyrosine + 21 valine  (lysosome)
   Genes: CTSH or CTSC or CTSW or CTSO or CTSB or ENSRROG00000035198 or CTSV or CTSK or CTSA or CTSG or CTSL or CTSZ or CTSS or TPP1 or ENSRROG00000041827 or CTSF or CTSE or LGMN

29. HMR_5286
   192 ATP + GM2A + 384 H2O -> 192 ADP + 10 alanine + 4 arginine + 3 asparagine + 9 aspartate + 8 cysteine + 11 glutamate + 4 glutamine + 13 glycine + 197 H+ + 3 histidine + 12 isoleucine + 28 leucine + 11 lysine + 4 methionine + 5 phenylalanine + 192 Pi + 19 proline + 20 serine + 10 threonine + 3 tryptophan + 4 tyrosine + 12 valine  (lysosome)
   Genes: CTSH or CTSC or CTSW or CTSO or CTSB or ENSRROG00000035198 or CTSV or CTSK or CTSA or CTSG or CTSL or CTSZ or CTSS or TPP1 or ENSRROG00000041827 or CTSF or CTSE or LGMN

30. HMR_5287
   apocytochrome-C + 324 ATP + 648 H2O -> 324 ADP + 38 alanine + 23 arginine + 5 asparagine + 14 aspartate + 6 cysteine + 15 glutamate + 7 glutamine + 28 glycine + 316 H+ + 10 histidine + 6 isoleucine + 37 leucine + 14 lysine + 14 methionine + 10 phenylalanine + 324 Pi + 26 proline + 25 serine + 10 threonine + 3 tryptophan + 14 tyrosine + 20 valine  (lysosome)
   Genes: CTSH or CTSC or CTSW or CTSO or CTSB or ENSRROG00000035198 or CTSV or CTSK or CTSA or CTSG or CTSL or CTSZ or CTSS or TPP1 or ENSRROG00000041827 or CTSF or CTSE or LGMN

31. HMR_5288, EC 4.2.1.134
   349 ATP + glycogenin + 698 H2O -> 349 ADP + 22 alanine + 12 arginine + 12 asparagine + 26 aspartate + 6 cysteine + 15 glutamate + 14 glutamine + 18 glycine + 360 H+ + 9 histidine + 12 isoleucine + 39 leucine + 18 lysine + 8 methionine + 20 phenylalanine + 349 Pi + 15 proline + 31 serine + 25 threonine + 7 tryptophan + 13 tyrosine + 28 valine  (cytosol)
   Genes: HACD1 or HACD2
   Evidence: PMID 10395894, 10721716, 15489334, 8602861, 8661012

32. HMR_5289
   467 ATP + 934 H2O + PPARA -> 467 ADP + 31 alanine + 19 arginine + 19 asparagine + 27 aspartate + 19 cysteine + 34 glutamate + 16 glutamine + 28 glycine + 476 H+ + 13 histidine + 29 isoleucine + 47 leucine + 33 lysine + 15 methionine + 22 phenylalanine + 467 Pi + 20 proline + 37 serine + 18 threonine + 14 tyrosine + 27 valine  (lysosome)
   Genes: CTSH or CTSC or CTSW or CTSO or CTSB or ENSRROG00000035198 or CTSV or CTSK or CTSA or CTSG or CTSL or CTSZ or CTSS or TPP1 or ENSRROG00000041827 or CTSF or CTSE or LGMN

33. HMR_5290
   apoB48 + 4562 ATP + 9124 H2O -> 4562 ADP + 276 alanine + 150 arginine + 245 asparagine + 234 aspartate + 24 cysteine + 297 glutamate + 231 glutamine + 207 glycine + 4587 H+ + 114 histidine + 287 isoleucine + 536 leucine + 356 lysine + 79 methionine + 224 phenylalanine + 4562 Pi + 171 proline + 393 serine + 299 threonine + 37 tryptophan + 153 tyrosine + 250 valine  (lysosome)
   Genes: CTSH or CTSC or CTSW or CTSO or CTSB or ENSRROG00000035198 or CTSV or CTSK or CTSA or CTSG or CTSL or CTSZ or CTSS or TPP1 or ENSRROG00000041827 or CTSF or CTSE or LGMN

34. HMR_5291
   474 ATP + 948 H2O + LPL -> 474 ADP + 34 alanine + 22 arginine + 20 asparagine + 22 aspartate + 10 cysteine + 31 glutamate + 13 glutamine + 32 glycine + 470 H+ + 16 histidine + 25 isoleucine + 38 leucine + 35 lysine + 7 methionine + 21 phenylalanine + 474 Pi + 20 proline + 43 serine + 25 threonine + 9 tryptophan + 17 tyrosine + 35 valine  (lysosome)

35. HMR_9817
   104 ATP + 208 H2O + thioredoxin -> 104 ADP + 8 alanine + 3 asparagine + 7 aspartate + 5 cysteine + 10 glutamate + 5 glutamine + 5 glycine + 109 H+ + histidine + 4 isoleucine + 6 leucine + 12 lysine + 3 methionine + 9 phenylalanine + 104 Pi + 3 proline + 7 serine + 4 threonine + tryptophan + tyrosine + 11 valine  (cytosol)

36. HMR_9818
   165 ATP + 330 H2O + mitothioredoxin -> 165 ADP + 11 alanine + 9 arginine + 4 asparagine + 12 aspartate + 3 cysteine + 6 glutamate + 10 glutamine + 10 glycine + 163 H+ + 3 histidine + 9 isoleucine + 15 leucine + 11 lysine + 4 methionine + 6 phenylalanine + 165 Pi + 12 proline + 8 serine + 12 threonine + 2 tryptophan + 2 tyrosine + 17 valine  (cytosol)

Genes: ALB, CTSH, CTSC, CTSW, CTSO, CTSB, ENSRROG00000035198, CTSV, CTSK, CTSA, CTSG, CTSL, CTSZ, CTSS, TPP1, ENSRROG00000041827, CTSF, CTSE, LGMN, HACD1, HACD2

Subsystem: Protein degradation